Xenobiotics metabolism in Fusobacterium necrophorum subsp funduliforme Fnf 1007
Subsystem of AGORA2 Fusobacterium necrophorum subsp funduliforme Fnf 1007, a genome-scale metabolic model of Fusobacterium necrophorum subsp funduliforme Fnf 1007, version 2.01. It holds 32 reactions and 19 genes.

reaction | equation | compartment | EC | gene rule | PMID
APOR: alcophosphamide:NAD+ oxidoreductase | Aldophosphamide + H+ + NADH ⇌ Alcophosphamide + NAD+ | cytosol | - | HMPREF1127_RS00585 | -
CBZALDDH: 2-carboxybenzaldehyde dehydrogenase | H2O + NAD+ + o-Formylbenzoic acid ⇌ 2 H+ + NADH + Phthalate | cytosol | - | HMPREF1127_RS09910 or WP_005964545.1 | -
HOHDNTH: 2-Hydroxy-6-oxo-6-(2-carboxyphenyl)-hexa-2,4-dienoate hydrolase | 2-Hydroxy-6-oxo-6-(2-carboxyphenyl)-hexa-2,4-dienoate + H2O ⇌ H+ + 2-Oxopent-4-enoate + Phthalate | cytosol | - | HMPREF1127_RS07810 | -
HOAPHDBH: 2-Hydroxy-6-oxo-(2-aminophenyl)-hexa-2,4-dienoate benzoylhydrolase | 2-Hydroxy-6-oxo-(2-aminophenyl)-hexa-2,4-dienoate + H2O ⇌ anthranilate + H+ + 2-Oxopent-4-enoate | cytosol | - | HMPREF1127_RS07810 | -
HOODAH: 2-Hydroxy-6-oxo-octa-2,4-dienoate acylhydrolase | 2-Hydroxy-6-oxo-octa-2,4-dienoate + H2O ⇌ H+ + 2-Oxopent-4-enoate + Propionate | cytosol | - | HMPREF1127_RS07810 | -
CHAOR: Cyclohexylamine:oxygen oxidoreductase (deaminating) | Cyclohexylamine + H2O + O2 → Cyclohexanone + Hydrogen peroxide + Ammonium | cytosol | - | WP_005964714.1 or HMPREF1127_RS10355 | -
CIAH: cyclic-imide amidohydrolase (decyclicizing) | H2O + 2,5-Pyrroledione ⇌ H+ + Maleamate | cytosol | - | WP_005964429.1 or HMPREF1127_RS09805 | -
CLPOR: cis-3-Chloro-2-propene-1-ol:NAD+ oxidoreductase | cis-3-Chloro-2-propene-1-ol + NAD+ ⇌ cis-3-Chloroallyl aldehyde + H+ + NADH | cytosol | - | HMPREF1127_RS00585 | -
CMZNH: Cyromazine hydrolase | Cyclopropylmelamine + H2O + H+ ⇌ N-Cyclopropylammeline + Ammonium | cytosol | - | HMPREF1127_RS04445 | -
CPAMLNH: N-Cyclopropylammeline Hydrolase | N-Cyclopropylammeline + H2O + H+ ⇌ N-Cyclopropylammelide + Ammonium | cytosol | - | HMPREF1127_RS04445 | -
CPALDH: N-Cyclopropylammelide Hydrolase | N-Cyclopropylammelide + H2O + H+ ⇌ Cyanuric acid + Cyclopropylamine | cytosol | - | HMPREF1127_RS04445 | -
DOFCAH: 5-deoxy-5-fluorocytidine aminohydrolase | 5-Deoxy-5-fluorocytidine + H2O + H+ ⇌ 5-Deoxy-5-fluorouridine + Ammonium | cytosol | - | HMPREF1127_RS05945 | -
FALDOR: formaldehyde:NAD+ oxidoreductase (mycothiol-formylating) | formaldehyde + Mycothiol + NAD+ ⇌ H+ + NADH + S-Formylmycothiol | cytosol | - | HMPREF1127_RS09910 or WP_005964545.1 | -
FUMNPRT: 5-fluorouridine monophosphate:diphosphate phospho-alpha-D-ribosyl-transferase | 5-Fluorouracil + H+ + 5-Phospho-alpha-D-ribose 1-diphosphate ⇌ 5-Fluorouridine monophosphate + Diphosphate | cytosol | - | WP_005962637.1 or HMPREF1127_RS05720 | -
HAPHM: 3-(hydroxyamino)phenol hydroxymutase | 3-Hydroxyaminophenol ⇌ Aminohydroquinone | cytosol | - | WP_005955150.1 | -
HMR_7038: Trichloroethanol:NAD+ Oxidoreductase | Chloral Hydrate + H+ + NADH → Trichloroethanol + H2O + NAD+ | cytosol | 1.1.1.1 | HMPREF1127_RS00585 | -
HMSALDOR: 4-Hydroxymethylsalicylaldehyde: NAD+ Oxidoreductase | 2-Hydroxy-4-hydroxymethyl-benzaldehyde + H2O + NAD+ ⇌ 4-Hydroxymethylsalicylate + 2 H+ + NADH | cytosol | - | WP_005964545.1 or HMPREF1127_RS09910 | -
HNALDOR: 1-Hydroxy-2-naphthaldehyde: NAD+ Oxidoreductase | 1-Hydroxy-2-naphthaldehyde + H2O + NAD+ ⇌ 1-Hydroxy-2-naphthoate + 2 H+ + NADH | cytosol | - | WP_005964545.1 or HMPREF1127_RS09910 | -
HPTHOOR: 4-hydroxy-5-phenyltetrahydro-1,3-oxazin-2-one:NAD+ oxidoreductase | 4-Hydroxy-5-phenyltetrahydro-1,3-oxazin-2-one + NAD+ ⇌ 5-Phenyl-1,3-oxazinane-2,4-dione + H+ + NADH | cytosol | - | HMPREF1127_RS00585 | -
IPOCHCCOAH: 4-Isopropenyl-2-oxy-cyclohexanecarboxyl-CoA Hydrolase | 4-Isopropenyl-2-ketocyclohexane-1-carboxyl-CoA + H2O ⇌ 3-Isopropenylpimelyl-CoA + H+ | cytosol | - | HMPREF1127_RS07810 | -
MDOCPPT: ATP:5-methyldeoxycytidine-5-phosphate phosphotransferase | ATP + Deoxy-5-methylcytidylate ⇌ 5-Methyldeoxycytidine diphosphate + ADP | cytosol | - | WP_005956062.1 | -
MSALDOR: 3-Methylsalicylaldehyde: NAD+ Oxidoreductase | H2O + 2-Hydroxy-3-methylbenzaldehyde + NAD+ ⇌ 3-Methylsalicylate + 2 H+ + NADH | cytosol | - | HMPREF1127_RS09910 or WP_005964545.1 | -
NPTHALDOR: 1-Naphthaldehyde: NAD+ Oxidoreductase | 1-Naphthaldehyde + H2O + NAD+ ⇌ alpha-Naphthoic acid + 2 H+ + NADH | cytosol | - | HMPREF1127_RS09910 or WP_005964545.1 | -
NPTHLTOR: 2-Naphthaldehyde: NAD+ Oxidoreductase | 2-Naphthaldehyde + H2O + NAD+ ⇌ beta-Naphthoic acid + 2 H+ + NADH | cytosol | - | HMPREF1127_RS09910 or WP_005964545.1 | -
OCHCCOAH: 6-oxocyclohex-1-ene-1-carbonyl-CoA hydrolase (decyclizing) | 6-Ketoxycyclohex-1-ene-1-carboxyl-CoA + 2 H2O ⇌ 3-Hydroxypimelyl-CoA + H+ | cytosol | - | HMPREF1127_RS07810 | -
OHTCOTH: 6-Oxo-2-hydroxy-7-(4-chlorophenyl)-3,8,8-trichloroocta-2E,4E,7E-trienoate hydrolase | 6-Oxo-2-hydroxy-7-(4-chlorophenyl)-3,8,8-trichloroocta-2E,4E,7E- trienoate + H2O ⇌ 2-(4-Chlorophenyl)-3,3-dichloropropenoate + H+ + 2-Hydroxy-3-chloropenta-2,4-dienoate | cytosol | - | HMPREF1127_RS07810 | -
PENTAMH: Pentanamide amidohydrolase | H2O + Pentanamide ⇌ Valeric Acid + Ammonium | cytosol | - | WP_005963523.1 | -
PPDMCOR: 2-phenyl-1,3-propanediol monocarbamate:NAD+ oxidoreductase | 2-Phenyl-1,3-propanediol monocarbamate + NAD+ ⇌ 3-Carbamoyl-2-phenylpropionaldehyde + H+ + NADH | cytosol | - | HMPREF1127_RS00585 | -
SOI: Styrene-oxide isomerase | Styrene oxide ⇌ phenylacetaldehyde | cytosol | - | WP_005957322.1 | -
TCLPOR: trans-3-Chloro-2-propene-1-ol:NAD+ oxidoreductase | NAD+ + trans-3-Chloro-2-propene-1-ol ⇌ H+ + NADH + trans-3-Chloroallyl aldehyde | cytosol | - | HMPREF1127_RS00585 | -
TIMNPOR: 6-thioinosine 5-monophosphate:NAD+ oxidoreductase | 6-Thioinosine 5-monophosphate + H2O + NAD+ ⇌ 6-Thioxanthine 5-monophosphate + H+ + NADH | cytosol | - | WP_005957604.1 | -
VMCNPT: ATP:viomycin O-phosphotransferase | ATP + Viomycin ⇌ ADP + H+ + O-Phosphoviomycin | cytosol | - | WP_005954788.1 or HMPREF1127_RS06995 | -